Limonene and pinene degradation - Streptomyces koyangensis
KEGG pathway sky00903
Organism: Streptomyces koyangensis (Prokaryotes > Bacteria > Actinomycetota > Streptomyces)
Derived from the reference map by orthology, which does not show that the pathway is active here.
Class: Metabolism > Metabolism of terpenoids and polyketides

Reactions
- (3S,6R)-6-Isopropenyl-3-methyl-2-oxo-oxepanone => (5R)-6-Hydroxy-5-isopropenyl-2-methylhexanoate. (3S,6R)-6-Isopropenyl-3-methyl-2-oxo-oxepanone + H2O <=> (5R)-6-Hydroxy-5-isopropenyl-2-methylhexanoate (R06391, EC 3.1.1.83). Catalysed by epsilon-lactone hydrolase: D0C37_18145.
- (4R,7R)-4-Isopropenyl-7-methyl-2-oxo-oxepanone => (3R)-6-Hydroxy-3-isopropenyl-heptanoate. (4R,7R)-4-Isopropenyl-7-methyl-2-oxo-oxepanone + H2O <=> (3R)-6-Hydroxy-3-isopropenyl-heptanoate (R06390, EC 3.1.1.83). Catalysed by epsilon-lactone hydrolase: D0C37_18145.
- Perillyl aldehyde => Perillic acid. Perillyl aldehyde + H2O + NAD+ <=> Perillic acid + NADH + H+ (R06366, EC 1.2.1.3). Catalysed by aldehyde dehydrogenase (NAD+): D0C37_18780, D0C37_21655.
- (3S,6S)-6-Isopropenyl-3-methyl-2-oxo-oxepanone => (5S)-6-Hydroxy-5-isopropenyl-2-methylhexanoate. (3S,6S)-6-Isopropenyl-3-methyl-2-oxo-oxepanone + H2O <=> (5S)-6-Hydroxy-5-isopropenyl-2-methylhexanoate (R06393, EC 3.1.1.83). Catalysed by epsilon-lactone hydrolase: D0C37_18145.
- (4S,7R)-4-Isopropenyl-7-methyl-2-oxo-oxepanone => (3S)-6-Hydroxy-3-isopropenyl-heptanoate. (4S,7R)-4-Isopropenyl-7-methyl-2-oxo-oxepanone + H2O <=> (3S)-6-Hydroxy-3-isopropenyl-heptanoate (R06392, EC 3.1.1.83). Catalysed by epsilon-lactone hydrolase: D0C37_18145.
